Inositol phosphate metabolism in Coccidioides posadasii (strain C735)
Subsystem of Path2Models BMID000000140573, a genome-scale metabolic model of Coccidioides posadasii (strain C735). It holds 17 reactions and 15 genes.
The model assigns no subsystems; reactions are grouped by the KEGG pathway of their KEGG reaction, so a group may be only a fragment of its pathway. Arrows are two-way because the pipeline did not curate directions.

reaction | equation | compartment | EC | gene rule | PMID
D-glyceraldehyde-3-phosphate aldose-ketose-isomerase | glycerone phosphate <-> D-glyceraldehyde 3-phosphate | intracellular | 5.3.1.1 | CPC735_017410 or CPC735_019930 | -
myo-Inositol:oxygen oxidoreductase | H(+) + H2O + D-glucopyranuronate <-> myo-inositol + dioxygen | intracellular | 1.13.99.1 | CPC735_026840 or CPC735_073600 | -
1D-myo-Inositol 4-phosphate phosphohydrolase | H2O + 1D-myo-inositol 4-phosphate(2-) <-> myo-inositol + phosphate | intracellular | 3.1.3.25 | CPC735_061520 | -
1D-myo-Inositol 3-phosphate phosphohydrolase | H2O + 1D-myo-inositol 3-phosphate(2-) <-> myo-inositol + phosphate | intracellular | 3.1.3.25 | CPC735_061520 | -
1D-myo-Inositol 1-phosphate phosphohydrolase | H2O + 1D-myo-inositol 1-phosphate(2-) <-> myo-inositol + phosphate | intracellular | 3.1.3.25 | CPC735_061520 | -
CDP-diacylglycerol:myo-inositol 3-phosphatidyltransferase | H(+) + CMP + a 1-phosphatidyl-1D-myo-inositol <-> myo-inositol + a CDP-diacylglycerol | intracellular | 2.7.8.11 | CPC735_010430 | -
1D-myo-inositol-3-phosphate lyase (isomerizing) | beta-D-glucose 6-phosphate(2-) <-> 1D-myo-inositol 3-phosphate(2-) | intracellular | 5.5.1.4 | CPC735_059680 | -
ATP:1-phosphatidyl-1D-myo-inositol-4-phosphate 5-phosphotransferase | H(+) + 1-phosphatidyl-1D-myo-inositol 3,4-bisphosphate + ADP <-> 1-phosphatidyl-1D-myo-inositol 4-phosphate + ATP | intracellular | 2.7.1.154, 2.7.1.68 | CPC735_057190 | -
ATP:1-Phosphatidyl-1D-myo-inositol 4-phosphotransferase | H(+) + 1-phosphatidyl-1D-myo-inositol 4-phosphate + ADP <-> ATP + a 1-phosphatidyl-1D-myo-inositol | intracellular | 2.7.1.67 | CPC735_044390 | -
1-Phosphatidyl-D-myo-inositol inositolphosphohydrolase | H2O + a 1-phosphatidyl-1D-myo-inositol <-> 1,2-diacyl-sn-glycerol + 1D-myo-inositol 1-phosphate(2-) | intracellular | 3.1.4.3, 4.6.1.13 | CPC735_057150 or CPC735_048450 | -
1-Phosphatidyl-1D-myo-inositol-4,5-bisphosphate inositoltrisphosphohydrolase | H2O + 1-phosphatidyl-1D-myo-inositol 3,4-bisphosphate <-> H(+) + 1D-myo-inositol 1,4,5-trisphosphate + 1,2-diacyl-sn-glycerol | intracellular | 3.1.4.11 | CPC735_032410 | -
ATP:1-phosphatidyl-1D-myo-inositol 3-phosphotransferase | H(+) + 1-phosphatidyl-1D-myo-inositol 5-phosphate(3-) + ADP <-> ATP + a 1-phosphatidyl-1D-myo-inositol | intracellular | 2.7.1.137 | CPC735_031980 | -
1-Phosphatidyl-1D-myo-inositol 3-phosphate 3-phosphohydrolase | H2O + 1-phosphatidyl-1D-myo-inositol 5-phosphate(3-) <-> a 1-phosphatidyl-1D-myo-inositol + phosphate | intracellular | 3.1.3.-, 3.1.3.64 | CPC735_031980 | -
Phosphatidyl-myo-inositol-4,5-bisphosphate 4-phosphohydrolase | H2O + 1-phosphatidyl-1D-myo-inositol 3,4-bisphosphate <-> 1-phosphatidyl-1D-myo-inositol 4-phosphate + phosphate | intracellular | 3.1.3.36, 3.1.3.64 | CPC735_057190 | -
ATP:1-phosphatidyl-1D-myo-inositol-3-phosphate 5-phosphotransferase | H(+) + ADP + 1-phosphatidyl-1D-myo-inositol 3,5-bisphosphate <-> ATP + 1-phosphatidyl-1D-myo-inositol 5-phosphate(3-) | intracellular | 2.7.1.150 | CPC735_020730 | -
3-Oxopropanoate:NAD+ oxidoreductase (decarboxylating, CoA-acetylating) | CoA + 3-oxopropanoate + NAD(+) <-> NADH(2-) + CO(2) + acetyl-CoA(4-) | intracellular | 1.2.1.-, 1.2.1.18, 1.2.1.27 | CPC735_056420 | -
3-Oxopropanoate:NADP+ oxidoreductase (decarboxylating, CoA-acetylating) | CO(2) + acetyl-CoA(4-) + NADPH <-> CoA + 3-oxopropanoate + NADP(+) | intracellular | 1.2.1.-, 1.2.1.18 | CPC735_056420 | -

Genes: CPC735_017410, CPC735_019930, CPC735_026840, CPC735_073600, CPC735_056420, CPC735_059680, CPC735_061520, CPC735_044390, CPC735_057150, CPC735_048450, CPC735_057190, CPC735_031980, CPC735_032410, CPC735_020730, CPC735_010430